Isoprenoid biosynthesis in Longitalea SCSIO 12813

Genome GCF_030845195.1 (Bacteroidota); 11 of 18 orthologous groups present.

- GlpA, Glycerol-3-phosphate dehydrogenase (COG0578; EC 1.1.5.3): RA156_RS05195 (WP_306643423.1, 551 aa)
- GpsA, Glycerol-3-phosphate dehydrogenase (COG0240; EC 1.1.1.94): RA156_RS14260 (WP_306641041.1, 336 aa)
- HMG1, Hydroxymethylglutaryl-CoA reductase (COG1257; EC 1.1.1.34): RA156_RS12810 (WP_306640599.1, 425 aa)
- Idi, Isopentenyldiphosphate isomerase (COG1443; EC 5.3.3.2): RA156_RS10225 (WP_306639905.1, 170 aa)
- Dxr, 1-deoxy-D-xylulose 5-phosphate reductoisomerase (COG0743; EC 1.1.1.267): RA156_RS14455 (WP_306641105.1, 385 aa)
- IspA, Geranylgeranyl pyrophosphate synthase (COG0142; EC 2.5.1.10): RA156_RS13575 (WP_306640821.1, 329 aa), RA156_RS15585 (WP_306641397.1, 324 aa)
- IspD, 2-C-methyl-D-erythritol 4-phosphate cytidylyltransferase (COG1211; EC 2.7.7.60): RA156_RS13415 (WP_306640778.1, 218 aa)
- IspE, 4-diphosphocytidyl-2-C-methyl-D-erythritol 2-phosphate synthase (COG1947; EC 2.7.1.148): RA156_RS01520 (WP_306642217.1, 269 aa)
- IspF, 2-C-methyl-D-erythritol 2,4-cyclodiphosphate synthase (COG0245; EC 4.6.1.12): RA156_RS00635 (WP_306641943.1, 160 aa)
- IspG, 4-hydroxy-3-methylbut-2-enyl diphosphate synthase IspG/GcpE (COG0821; EC 1.17.7.1;EC 1.17.7.3): RA156_RS15935 (WP_306641527.1, 642 aa)
- IspH, 4-Hydroxy-3-methylbut-2-enyl diphosphate reductase IspH (COG0761; EC 1.17.7.4): RA156_RS10270 (WP_306639921.1, 409 aa)
Not found in this genome: DAK1 (COG2376), GldA (COG0371), PksG (COG3425), ERG12 (COG1577), ERG8 (COG3890), MVD1 (COG3407), LldD (COG1304)
